Tricarboxylic acid cycle in Falsibacillus albus

Class: Carbohydrate metabolism. Proteins placed by automatic annotation (unreviewed entries).

Sub-pathway: (S)-malate from fumarate
Step 1 of 1: fumarate hydratase (EC 4.2.1.2). Genes: fumC (D9X91_04035, A0A3L7K2M9)
  (S)-malate = fumarate + H2O [RHEA:12460]

Sub-pathway: oxaloacetate from (S)-malate (quinone route)
Step 1 of 1: malate dehydrogenase (quinone) (EC 1.1.5.4). Genes: mqo (D9X91_15370, A0A3L7JT53)
  (S)-malate + a quinone = a quinol + oxaloacetate [RHEA:46012]

Sub-pathway: isocitrate from oxaloacetate
Step 1 of 2: citrate synthase (unknown stereospecificity) (EC 2.3.3.16); citrate (Si)-synthase (EC 2.3.3.1). Genes: D9X91_10520 (A0A3L7JY56), citZ (D9X91_00815, A0A3L7K6S2)
  oxaloacetate + acetyl-CoA + H2O = citrate + CoA + H(+) [RHEA:16845]
Step 2 of 2: aconitate hydratase (EC 4.2.1.3). Genes: acnA (D9X91_07715, A0A3L7K1A7)
  citrate = D-threo-isocitrate [RHEA:10336]

Sub-pathway: succinate from succinyl-CoA (ligase route)
Step 1 of 1: succinate--CoA ligase (ADP-forming) (EC 6.2.1.5); succinate--CoA ligase (GDP-forming) (EC 6.2.1.4). Genes: sucD (D9X91_09030, A0A3L7JXZ7), sucC (D9X91_09035, A0A3L7K039)
  succinate + ATP + CoA = succinyl-CoA + ADP + phosphate [RHEA:17661]
  GTP + succinate + CoA = succinyl-CoA + GDP + phosphate [RHEA:22120]
